# RNA processing > pre-mRNA splicing > U2-type-intron-specific major spliceosome > U2 small nuclear ribonucleoprotein particle (snRNP) > splicing factor 3B complex > component SF3B5

Organism: Vaccinium macrocarpon
Source: MapMan bin assignment (PLAZA 5.0)

Genes assigned to this bin (5):
- vmacro21393
- vmacro21388
- vmacro12999
- vmacro15450
- vmacro16885

Identifier: 16.2.1.2.4.5
Parent bin: RNA processing > pre-mRNA splicing > U2-type-intron-specific major spliceosome > U2 small nuclear ribonucleoprotein particle (snRNP) > splicing factor 3B complex
